# Peroxisome - Dickeya chrysanthemi
KEGG pathway dze04146
Organism: Dickeya chrysanthemi (Prokaryotes > Bacteria > Enterobacteria > Dickeya)
Derived from the reference map by orthology, which does not show that the pathway is active here.
Only part of this genome's gene assignments is listed here.
Class: Cellular Processes > Transport and catabolism

Peroxisomes are essential organelles that play a key role in redox signalling and lipid homeostasis. They contribute to many crucial metabolic processes such as fatty acid oxidation, biosynthesis of ether lipids and free radical detoxification. The biogenesis of peroxisomes starts with the early peroxins PEX3, PEX16 and PEX19 and proceeds via several steps. The import of membrane proteins into peroxisomes needs PEX19 for recognition, targeting and insertion via docking at PEX3. Matrix proteins in the cytosol are recognized by peroxisomal targeting signals (PTS) and transported to the docking complex at the peroxisomal membrane. Peroxisomes' deficiencies lead to severe and often fatal inherited peroxisomal disorders (PD). PDs are usually classified in two groups. The first group is disorders of peroxisome biogenesis which include Zellweger syndrome, and the second group is single peroxisomal enzyme deficiencies.

Genes:
Dd1591_0595: AMP-dependent synthetase and ligase [K01897; EC 6.2.1.3]
Dd1591_1993: AMP-dependent synthetase and ligase [K01897; EC 6.2.1.3]
Dd1591_3868: NAD(+) diphosphatase [K03426; EC 3.6.1.22]
Dd1591_0973: Catalase [K03781; EC 1.11.1.6]
